Organism: Staphylococcus argensis. Proteins placed by automatic annotation (unreviewed entries).

Sub-pathway: (S)-malate from fumarate
Step 1 of 1: fumarate hydratase (EC 4.2.1.2). Genes: fumC (CD039_05950, A0A2K4FG73)
  (S)-malate = fumarate + H2O [RHEA:12460]

Sub-pathway: oxaloacetate from (S)-malate (quinone route)
Step 1 of 1: malate dehydrogenase (quinone) (EC 1.1.5.4). Genes: mqo (CD039_09360, A0A2K4FAH6), mqo (CD039_07770, A0A2K4FBY4)
  (S)-malate + a quinone = a quinol + oxaloacetate [RHEA:46012]

Sub-pathway: isocitrate from oxaloacetate
Step 1 of 2: citrate synthase (unknown stereospecificity) (EC 2.3.3.16); citrate (Si)-synthase (EC 2.3.3.1). Genes: CD039_05450 (A0A2K4FG29)
  oxaloacetate + acetyl-CoA + H2O = citrate + CoA + H(+) [RHEA:16845]
Step 2 of 2: aconitate hydratase (EC 4.2.1.3); 2-methylisocitrate dehydratase (EC 4.2.1.99). Genes: acnA (CD039_03940, A0A2K4FEY9)
  citrate = D-threo-isocitrate [RHEA:10336]
  (2S,3R)-3-hydroxybutane-1,2,3-tricarboxylate = 2-methyl-cis-aconitate + H2O [RHEA:17941]

Sub-pathway: succinate from succinyl-CoA (ligase route)
Step 1 of 1: succinate--CoA ligase (ADP-forming) (EC 6.2.1.5); succinate--CoA ligase (GDP-forming) (EC 6.2.1.4). Genes: sucC (CD039_03480, A0A2K4FEM2), sucD (CD039_03485, A0A2K4FET6)
  succinate + ATP + CoA = succinyl-CoA + ADP + phosphate [RHEA:17661]
  GTP + succinate + CoA = succinyl-CoA + GDP + phosphate [RHEA:22120]

Pathway: tricarboxylic acid cycle (carbohydrate metabolism) in Staphylococcus argensis.
